Target: IPMK
Organism: Homo sapiens
Evidence: text mining, prediction, high-throughput screens or automatic expansion of pathway diagrams; not curated as such by hand
Identifier: Q8NFU5
Protein name: Inositol polyphosphate multikinase

Text-mined or predicted regulation:
HIF1A (Hypoxia-inducible factor 1-alpha) regulates transcription of IPMK [ARACNe-GTEx, HTRIdb, PAZAR, DoRothEA confidence D; PMID 19828020]
Transcription factors without a cited paper, each regulates transcription of IPMK: CEBPA, CTCF, E2F4, EGR1, ESR1, ETS1, FOS, FOXA1, GATA2, GATA3, HNF4A, PRDM14, SOX2, STAT1, TFAP2C, TP53 [PAZAR, DoRothEA confidence D]; FOXJ2, MXI1, NRF1, SNAPC4 [ReMap, DoRothEA confidence D]